# Vesicle trafficking > post-Golgi trafficking > target membrane fusion > membrane fusion complexes > Qc-type SNARE components > SYP7-group component

Organism: Eragrostis curvula
Source: MapMan bin assignment (PLAZA 5.0)

Genes assigned to this bin (4):
EJB05_42763, EJB05_42766, EJB05_36552, EJB05_55871

Identifier: 22.3.5.1.4.3
Parent bin: Vesicle trafficking > post-Golgi trafficking > target membrane fusion > membrane fusion complexes > Qc-type SNARE components
